Complex: Predicted complex CBR1-CBR3
Organism: Homo sapiens
Complex Portal accession: CPX-14714

Components:
1. CBR3 (Carbonyl reductase [NADPH] 3, UniProt O75828)
2. CBR1 (Carbonyl reductase [NADPH] 1, UniProt P16152)

hu.MAP: huMAP3_00535.1
Evidence: machine learning method evidence used in automatic assertion (ECO:0008004)